Organism: Petunia axillaris
Source: MapMan bin assignment (PLAZA 5.0)

Genes assigned to this bin (3):
- Peaxi162Scf00155g01114
- Peaxi162Scf00213g01216
- Peaxi162Scf00296g01317

MapMan bin: Protein homeostasis > ubiquitin-proteasome system > ubiquitin-fold protein conjugation > Cullin-based ubiquitylation complexes > CUL4-DDB1 E3 ubiquitin ligase complexes > core adapter component DDB1
Identifier: 19.2.2.8.3.2
Parent bin: Protein homeostasis > ubiquitin-proteasome system > ubiquitin-fold protein conjugation > Cullin-based ubiquitylation complexes > CUL4-DDB1 E3 ubiquitin ligase complexes
